L-serine biosynthesis in Hortaea werneckii EXF-2000

Class: Amino-acid biosynthesis. Proteins placed by automatic annotation (unreviewed entries).

Sub-pathway: L-serine from 3-phospho-D-glycerate
Step 1 of 3: phosphoglycerate dehydrogenase (EC 1.1.1.95). Genes: BTJ68_10678 (A0A1Z5T050)
  (2R)-3-phosphoglycerate + NAD(+) = 3-phosphooxypyruvate + NADH + H(+) [RHEA:12641]
Step 1 of 3: phosphoglycerate dehydrogenase (EC 1.1.1.95); 2-oxoglutarate reductase (EC 1.1.1.399). Genes: BTJ68_11274 (A0A1Z5SXG7), BTJ68_02769 (A0A1Z5TN94)
  (2R)-3-phosphoglycerate + NAD(+) = 3-phosphooxypyruvate + NADH + H(+) [RHEA:12641]
  (R)-2-hydroxyglutarate + NAD(+) = 2-oxoglutarate + NADH + H(+) [RHEA:49612]
Step 2 of 3: phosphoserine transaminase (EC 2.6.1.52). Genes: BTJ68_14986 (A0A1Z5SQ57), BTJ68_01789 (A0A1Z5TQS4)
  O-phospho-L-serine + 2-oxoglutarate = 3-phosphooxypyruvate + L-glutamate [RHEA:14329]
  4-(phosphooxy)-L-threonine + 2-oxoglutarate = (R)-3-hydroxy-2-oxo-4-phosphooxybutanoate + L-glutamate [RHEA:16573]

Not placed at a step:
Other members. Genes: BTJ68_10732 (A0A1Z5T2P7), BTJ68_03612 (A0A1Z5TJH9)
